2529382.3 (emmamglass/ProbioticsAndWomensHealth): Galactose metabolism
Organism: Enterobacter quasihormaechei
27 reactions and 38 genes.
The model file names no subsystems; reactions are grouped by the subsystem or pathway that their identifiers have in BiGG, VMH, KEGG or MetaCyc, so a group may be only a fragment of its pathway.
The model names genes by KEGG entries, such as pmw:B2K_29645. These are probably homologs, not this organism's own genes.

reaction | equation | compartment | EC | gene rule | PMID
Lactose galactohydrolase | beta-Lactose + H2O <-> beta D-Galactose + ALPHA-D-GLUCOSE | cytosol | 3.2.1.108 | pmw:B2K_29645 or ecle:ECNIH2_06030 or kpnk:BN49_2708 | -
Melibiose Galactohydrolase | Melibiose + H2O <-> alpha-D-Galactose + ALPHA-D-GLUCOSE | cytosol | 3.2.1.22 | ppsc:EHS13_22105 or ebg:FAI37_07145 | -
R06070 | Melitose + H2O <-> Sucrose + alpha-D-Galactose | cytosol | 3.2.1.-, 3.2.1.22 | ppsc:EHS13_22105 or ebg:FAI37_07145 | -
Sucrose Alpha-Glucohydrolase | H2O + Sucrose <-> D-Fructose + ALPHA-D-GLUCOSE | cytosol | 3.2.1.10, 3.2.1.20, 3.2.1.26 | sna:Snas_3307 or ecli:ECNIH5_04790 or kpj:N559_3834 or saca:FFV09_16835 or ecli:ECNIH5_10955 or eclz:LI64_07275 or gwc:GWCH70_0704 | -
Stachyose Fructohydrolase | H2O + Stachyose <-> D-Fructose + Manninotriose | cytosol | 3.2.1.26 | kpj:N559_3834 or ecli:ECNIH5_10955 | -
Raffinose Fructohydrolase | H2O + Melitose <-> D-Fructose + Melibiose | cytosol | 3.2.1.26 | kpj:N559_3834 or ecli:ECNIH5_10955 | -
Manninotriose Galactohydrolase | Manninotriose + H2O <-> Galactose + Melibiose | cytosol | 3.2.1.22 | ppsc:EHS13_22105 or ebg:FAI37_07145 | -
Galactosylglycerol Galactohydrolase | Galactosylglycerol + H2O <-> Glycerol + Galactose | cytosol | 3.2.1.22 | ppsc:EHS13_22105 or ebg:FAI37_07145 | -
Melibiitol Galactohydrolase | Melibiitol + H2O <-> Sorbitol + Galactose | cytosol | 3.2.1.22 | ppsc:EHS13_22105 or ebg:FAI37_07145 | -
Epimelibiose Galactohydrolase | Epimelibiose + H2O <-> D-Mannose + Galactose | cytosol | 3.2.1.22 | ppsc:EHS13_22105 or ebg:FAI37_07145 | -
3-O-Alpha-D-Galactosyl-1D-Myo-Inositol Galactohydrolase | Galactinol + H2O <-> L-Inositol + Galactose | cytosol | 3.2.1.22 | ppsc:EHS13_22105 or ebg:FAI37_07145 | -
ATP:D-galactose 1-phosphotransferase | ATP + Galactose <-> ADP + H+ + D-Galactose 1-phosphate | cytosol | 2.7.1.6 | ecli:ECNIH5_06530 | -
UDPglucose:alpha-D-galactose-1-phosphate uridylyltransferase | D-Galactose 1-phosphate + UDP-glucose <-> UDP-galactose + Glucose-1-phosphate | cytosol | 2.7.7.12 | echg:FY206_07820 | -
4-epimerase | UDP-glucose <-> UDP-galactose | cytosol | 5.1.3.2 | ecli:ECNIH5_06540 or gim:F1728_23155 or mhc:MARHY1584 | -
R03634 | Stachyose + H2O <-> Melitose + alpha-D-Galactose | cytosol | 3.2.1.22 | ppsc:EHS13_22105 or ebg:FAI37_07145 | -
Protein-N(pai)-phosphohistidine:N-Acetyl-D-galactosamine N(pai)-phosphotransferase | N-Acetyl-beta-D-galactosamine + Protein N-pros-phosphohistidine <-> N-Acetyl-D-galactosamine 6-phosphate + Protein histidine | cytosol | 2.7.1.69 | ecle:ECNIH2_20475 or pvc:G3341_01525 or ebg:FAI37_09605 or ecle:ECNIH2_20490 or ebg:FAI37_09600 | -
N-Acetyl-D-galactosamine 6-phosphate amidohydrolase | N-Acetyl-D-galactosamine 6-phosphate + H2O <-> D-Galactosamine 6-phosphate + Acetate | cytosol | 3.5.1.25 | ecly:LI62_21735 | -
Protein-N(Pai)-Phosphohistidine:D-Galactosamine N(Pai)-Phosphotransferase | D-Chondrosamine + Protein N-pros-phosphohistidine <-> D-Galactosamine 6-phosphate + Protein histidine | cytosol | 2.7.1.69 | pvc:G3341_01525 or ecle:ECNIH2_20490 | -
Protein-N(pai)-phosphohistidine:sugar N(pai)-phosphotransferase | beta-Lactose + Protein N-pros-phosphohistidine <-> Lactose-6-phosphate + Protein histidine | cytosol | 2.7.1.69 | erm:EYR00_14535 or schr:DWB92_03165 or leq:BCB68_02665 or ssb:SSUBM407_0517 or csb:CLSA_c41100 or cac:CA_C2965 or lra:LRHK_640 | -
D-Galactonate hydro-lyase | D-Galactonate -> 2-Dehydro-3-deoxy-D-galactonate + H2O | cytosol | 4.2.1.6 | ecle:ECNIH2_00280 | -
ATP:2-dehydro-3-deoxy-galactonokinase | 2-Dehydro-3-deoxy-D-galactonate + ATP <-> ADP + H+ + 2-Dehydro-3-deoxy-D-galactonate 6-phosphate | cytosol | 2.7.1.178, 2.7.1.58 | ecly:LI62_00325 | -
2-Dehydro-3-Deoxy-D-Galactonate-6-Phosphate D-Glyceraldehyde-3-Phosphate-Lyase (Pyruvate-Forming) | 2-Dehydro-3-deoxy-D-galactonate 6-phosphate <-> Pyruvate + Glyceraldehyde3-phosphate | cytosol | 4.1.2.21, 4.1.2.55 | ecli:ECNIH5_00270 | -
D-Tagatose 1,6-Bisphosphate D-Glyceraldehyde-3-Phosphate-Lyase (Glycerone-Phosphate-Forming) | D-Tagatose 1,6-biphosphate <-> Glycerone-phosphate + Glyceraldehyde3-phosphate | cytosol | 4.1.2.40 | ecli:ECNIH5_19110 or gog:C1280_13630 or ecli:ECNIH5_19075 | -
CTP:D-Tagatose 6-phosphate 1-phosphotransferase | D-Tagatose 6-phosphate + CTP <-> D-Tagatose 1,6-biphosphate + H+ + CDP | cytosol | 2.7.1.11 | ecle:ECNIH2_23030 or ecli:ECNIH5_08820 | -
ITP:D-Tagatose 6-phosphate 1-phosphotransferase | ITP + D-Tagatose 6-phosphate <-> H+ + IDP + D-Tagatose 1,6-biphosphate | cytosol | 2.7.1.11 | ecle:ECNIH2_23030 or ecli:ECNIH5_08820 | -
UTP:D-Tagatose 6-phosphate 1-phosphotransferase | UTP + D-Tagatose 6-phosphate <-> UDP + H+ + D-Tagatose 1,6-biphosphate | cytosol | 2.7.1.11 | ecle:ECNIH2_23030 or ecli:ECNIH5_08820 | -
ATP:D-tagatose-6-phosphate 1-phosphotransferase | ATP + D-Tagatose 6-phosphate <-> ADP + H+ + D-Tagatose 1,6-biphosphate | cytosol | 2.7.1.11, 2.7.1.144, 2.7.1.56 | ecle:ECNIH2_23030 or ecli:ECNIH5_08820 | -

Genes: ecli:ECNIH5_00270, pmw:B2K_29645, ecle:ECNIH2_06030, kpnk:BN49_2708, ecly:LI62_00325, ecle:ECNIH2_20475, pvc:G3341_01525, ebg:FAI37_09605, ecle:ECNIH2_20490, ebg:FAI37_09600, ecle:ECNIH2_00280, ecli:ECNIH5_06540, gim:F1728_23155, mhc:MARHY1584, erm:EYR00_14535, schr:DWB92_03165, leq:BCB68_02665, ssb:SSUBM407_0517, csb:CLSA_c41100, cac:CA_C2965, lra:LRHK_640, ppsc:EHS13_22105, ebg:FAI37_07145, sna:Snas_3307, ecli:ECNIH5_04790, kpj:N559_3834, saca:FFV09_16835, ecli:ECNIH5_10955, eclz:LI64_07275, gwc:GWCH70_0704, ecle:ECNIH2_23030, ecli:ECNIH5_08820, ecly:LI62_21735, echg:FY206_07820, ecli:ECNIH5_06530, ecli:ECNIH5_19110, gog:C1280_13630, ecli:ECNIH5_19075